# Bacterial secretion system - Pseudomonas pergaminensis
KEGG pathway ppeg03070
Organism: Pseudomonas pergaminensis (Prokaryotes > Bacteria > other Gammaproteobacteria > Pseudomonas)
Derived from the reference map by orthology, which does not show that the pathway is active here.
Class: Environmental Information Processing > Membrane transport

Gram-negative bacteria secrete a wide range of proteins whose functions include biogenesis of organelles, such as pilli and flagella, nutrient acquisition, virulence, and efflux of drugs and other toxins. Six distinct secretion systems have been shown to mediate protein export through the inner and outer membranes of Gram-negative bacteria. These pathways are highly conserved throughout the Gram-negative bacterial species. In Gram-positive bacteria, secreted proteins are commonly translocated across the single membrane by the Sec pathway or the two-arginine (Tat) pathway.

Genes:
- KUA23_10830: TolC family protein [K12340]
- KUA23_02515: TolC family outer membrane protein [K12340]
- sctC (KUA23_22450): type III secretion system outer membrane ring subunit SctC [K03219]
- sctJ (KUA23_03840): type III secretion inner membrane ring lipoprotein SctJ [K03222]
- sctJ (KUA23_10925): type III secretion inner membrane ring lipoprotein SctJ [K03222]
- sctR (KUA23_03785): type III secretion system export apparatus subunit SctR [K03226]
- sctR (KUA23_10955): type III secretion system export apparatus subunit SctR [K03226]
- sctS (KUA23_03790): type III secretion system export apparatus subunit SctS [K03227]
- KUA23_10960: flagellar biosynthetic protein FliQ [K03227]
- sctT (KUA23_03795): type III secretion system export apparatus subunit SctT [K03228]
- sctT (KUA23_10965): type III secretion system export apparatus subunit SctT [K03228]
- sctU (KUA23_03800): type III secretion system export apparatus subunit SctU [K03229]
- KUA23_10970: EscU/YscU/HrcU family type III secretion system export apparatus switch protein [K03229]
- sctV (KUA23_03755): type III secretion system export apparatus subunit SctV [K03230]
- sctV (KUA23_10890): type III secretion system export apparatus subunit SctV [K03230]
- KUA23_03765: FliI/YscN family ATPase [K03224; EC 7.4.2.8]
- KUA23_10940: FliI/YscN family ATPase [K03224; EC 7.4.2.8]
- KUA23_03780: FliM/FliN family flagellar motor switch protein [K03225]
- sctQ (KUA23_10950): type III secretion system cytoplasmic ring protein SctQ [K03225]
- KUA23_10935: HrpE/YscL family type III secretion apparatus protein [K03223]
- gspD (KUA23_18120): type II secretion system secretin GspD [K02453]
- gspD (KUA23_19945): type II secretion system secretin GspD [K02453]
- KUA23_18150: general secretion pathway protein GspC [K02452]
- gspF (KUA23_18110): type II secretion system inner membrane protein GspF [K02455]
- gspF (KUA23_19990): type II secretion system inner membrane protein GspF [K02455]
- gspG (KUA23_18140): type II secretion system major pseudopilin GspG [K02456]
- KUA23_19985: type II secretion system protein GspG [K02456]
- gspH (KUA23_18155): type II secretion system minor pseudopilin GspH [K02457]
- KUA23_19980: prepilin-type N-terminal cleavage/methylation domain-containing protein [K02457]
- gspI (KUA23_18145): type II secretion system minor pseudopilin GspI [K02458]
- KUA23_19975: prepilin-type N-terminal cleavage/methylation domain-containing protein [K02458]
- KUA23_18160: prepilin-type N-terminal cleavage/methylation domain-containing protein [K02459]
- KUA23_19970: prepilin-type N-terminal cleavage/methylation domain-containing protein [K02459]
- gspK (KUA23_18135): type II secretion system minor pseudopilin GspK [K02460]
- KUA23_19965: general secretion pathway protein GspK [K02460]
- KUA23_19960: PilN domain-containing protein [K02461]
- KUA23_18130: type II secretion system protein GspL [K02461]
- gspM (KUA23_19955): type II secretion system protein M [K02462]
- gspM (KUA23_18125): type II secretion system protein M [K02462]
- gspE (KUA23_18115): type II secretion system ATPase GspE [K02454; EC 7.4.2.8]
- gspE (KUA23_19995): type II secretion system ATPase GspE [K02454; EC 7.4.2.8]
- KUA23_28710: GspE/PulE family protein [K02454; EC 7.4.2.8]
- secD (KUA23_24895): protein translocase subunit SecD [K03072]
- secF (KUA23_24890): protein translocase subunit SecF [K03074]
- secE (KUA23_27040): preprotein translocase subunit SecE [K03073]
- secG (KUA23_25680): preprotein translocase subunit SecG [K03075]
- secY (KUA23_26875): preprotein translocase subunit SecY [K03076]
- yajC (KUA23_24900): preprotein translocase subunit YajC [K03210]
- yidC (KUA23_30045): membrane protein insertase YidC [K03217]
- KUA23_08555: YidC/Oxa1 family membrane protein insertase [K03217]
- secA (KUA23_24210): preprotein translocase subunit SecA [K03070; EC 7.4.2.8]
- ftsY (KUA23_28275): signal recognition particle-docking protein FtsY [K03110]
- secB (KUA23_01705): protein-export chaperone SecB [K03071]
- ffh (KUA23_24595): signal recognition particle protein [K03106; EC 3.6.5.4]
- KUA23_01930: twin-arginine translocase TatA/TatE family subunit [K03116]
- tatB (KUA23_01925): Sec-independent protein translocase protein TatB [K03117]
- tatC (KUA23_01920): twin-arginine translocase subunit TatC [K03118]
- KUA23_02320: type VI secretion system tip protein VgrG [K11904]
- KUA23_10355: type VI secretion system tip protein VgrG [K11904]
- KUA23_29485: type VI secretion system tip protein VgrG [K11904]
- KUA23_16905: Hcp family type VI secretion system effector [K11903]
- KUA23_29460: type VI secretion system tube protein Hcp [K11903]
- tssJ (KUA23_16855): type VI secretion system lipoprotein TssJ [K11906]
- tssJ (KUA23_29435): type VI secretion system lipoprotein TssJ [K11906]
- tssM (KUA23_16840): type VI secretion system membrane subunit TssM [K11891]
- tssM (KUA23_29420): type VI secretion system membrane subunit TssM [K11891]
- icmH (KUA23_16845): type IVB secretion system protein IcmH/DotU [K11892]
- KUA23_29425: DotU family type VI secretion system protein [K11892]
- KUA23_16870: AAA family ATPase [K11907]
- tssH (KUA23_29480): type VI secretion system ATPase TssH [K11907]
- KUA23_29405: serine/threonine-protein kinase [K11912; EC 2.7.11.1]
- tagH (KUA23_29440): type VI secretion system-associated FHA domain protein TagH [K11913]
- KUA23_16835: serine/threonine-protein phosphatase [K11915; EC 3.1.3.16]
- KUA23_29410: protein phosphatase 2C domain-containing protein [K11915; EC 3.1.3.16]

Compounds on the reference map, across all species:
ATP
